A KEGG organism pathway
Organism: Shewanella sediminis (Prokaryotes > Bacteria > other Gammaproteobacteria > Shewanella)
The steps and any description are KEGG's general ones. This genome's genes are matched to them by orthology.

## Reaction sequence 1
1. D-Fructose 6-phosphate => D-Glucosamine 6-phosphate. L-Glutamine + D-Fructose 6-phosphate <=> L-Glutamate + D-Glucosamine 6-phosphate (R00768, EC 2.6.1.16). Catalysed by glutamine---fructose-6-phosphate transaminase (isomerizing): Ssed_4481.
2. D-Glucosamine 6-phosphate <=> alpha-D-Glucosamine 1-phosphate. alpha-D-Glucosamine 1-phosphate <=> D-Glucosamine 6-phosphate (R02060, EC 5.4.2.10). Catalysed by phosphoglucosamine mutase: Ssed_3394.
3. alpha-D-Glucosamine 1-phosphate => N-Acetyl-alpha-D-glucosamine 1-phosphate. Acetyl-CoA + alpha-D-Glucosamine 1-phosphate <=> CoA + N-Acetyl-alpha-D-glucosamine 1-phosphate (R05332, EC 2.3.1.157). Catalysed by bifunctional UDP-N-acetylglucosamine pyrophosphorylase / glucosamine-1-phosphate N-acetyltransferase: Ssed_4484.
4. N-Acetyl-alpha-D-glucosamine 1-phosphate => UDP-N-acetyl-alpha-D-glucosamine. UTP + N-Acetyl-alpha-D-glucosamine 1-phosphate <=> Diphosphate + UDP-N-acetyl-alpha-D-glucosamine (R00416, EC 2.7.7.23). Catalysed by bifunctional UDP-N-acetylglucosamine pyrophosphorylase / glucosamine-1-phosphate N-acetyltransferase: Ssed_4484.
5. UDP-N-acetyl-alpha-D-glucosamine => UDP-N-acetyl-3-(1-carboxyvinyl)-D-glucosamine. Phosphoenolpyruvate + UDP-N-acetyl-alpha-D-glucosamine <=> UDP-N-acetyl-3-(1-carboxyvinyl)-D-glucosamine + Orthophosphate (R00660, EC 2.5.1.7). Catalysed by UDP-N-acetylglucosamine 1-carboxyvinyltransferase: Ssed_0739.
6. UDP-N-acetyl-3-(1-carboxyvinyl)-D-glucosamine => UDP-N-acetylmuramate. UDP-N-acetylmuramate + NAD+ <=> UDP-N-acetyl-3-(1-carboxyvinyl)-D-glucosamine + NADH + H+ (R03191, EC 1.3.1.98). Catalysed by UDP-N-acetylmuramate dehydrogenase: Ssed_4335. Alternatively: UDP-N-acetylmuramate + NADP+ <=> UDP-N-acetyl-3-(1-carboxyvinyl)-D-glucosamine + NADPH + H+ (R03192, EC 1.3.1.98). Catalysed by UDP-N-acetylmuramate dehydrogenase: Ssed_4335.

## Reaction sequence 2
1. 1,6-Anhydro-N-acetyl-beta-muramate => N-Acetylmuramic acid 6-phosphate. ATP + 1,6-Anhydro-N-acetyl-beta-muramate + H2O <=> ADP + N-Acetylmuramic acid 6-phosphate (R12755, EC 2.7.1.170). Catalysed by anhydro-N-acetylmuramic acid kinase: Ssed_1102.
2. N-Acetylmuramic acid 6-phosphate => N-Acetylmuramate. N-Acetylmuramic acid 6-phosphate + H2O <=> N-Acetylmuramate + Orthophosphate (R11785, EC 3.1.3.105). Catalysed by N-acetyl-D-muramate 6-phosphate phosphatase: Ssed_2305.
3. N-Acetylmuramate => N-Acetylmuramic acid alpha-1-phosphate. N-Acetylmuramate + ATP <=> N-Acetylmuramic acid alpha-1-phosphate + ADP (R11024, EC 2.7.1.221). Catalysed by N-acetylmuramate 1-kinase: Ssed_0968.
4. N-Acetylmuramic acid alpha-1-phosphate => UDP-N-acetylmuramate. N-Acetylmuramic acid alpha-1-phosphate + UTP <=> UDP-N-acetylmuramate + Diphosphate (R11025, EC 2.7.7.99). Catalysed by N-acetyl-alpha-D-muramate 1-phosphate uridylyltransferase: Ssed_0969.

## Reaction sequence 3
1. alpha-D-Galactose => alpha-D-Galactose 1-phosphate. ATP + alpha-D-Galactose <=> ADP + alpha-D-Galactose 1-phosphate (R01092, EC 2.7.1.6). Catalysed by galactokinase: Ssed_4020.
2. alpha-D-Galactose 1-phosphate <=> UDP-alpha-D-galactose. UDP-glucose + alpha-D-Galactose 1-phosphate <=> D-Glucose 1-phosphate + UDP-alpha-D-galactose (R00955, EC 2.7.7.12). Catalysed by UDPglucose--hexose-1-phosphate uridylyltransferase: Ssed_2341.

## Reaction sequence 4 (genes listed for only part of it)
1. alpha-D-Glucose => alpha-D-Glucose 6-phosphate. Reaction R01786 or R02189. No gene is listed for this step.
2. alpha-D-Glucose 6-phosphate <=> D-Glucose 1-phosphate. D-Glucose 1-phosphate <=> alpha-D-Glucose 6-phosphate (R00959, EC 5.4.2.2). Catalysed by phosphoglucomutase: Ssed_2332.
3. D-Glucose 1-phosphate <=> UDP-glucose. UTP + D-Glucose 1-phosphate <=> Diphosphate + UDP-glucose (R00289, EC 2.7.7.9). Catalysed by UTP--glucose-1-phosphate uridylyltransferase: Ssed_2931.

## Further reactions
UDP-glucose => UDP-glucuronate. UDP-glucose + H2O + 2 NAD+ <=> UDP-glucuronate + 2 NADH + 2 H+ (R00286, EC 1.1.1.22). Catalysed by UDPglucose 6-dehydrogenase: Ssed_0919.
D-Mannose 6-phosphate <=> D-Mannose 1-phosphate (R01818, EC 5.4.2.8). Catalysed by phosphomannomutase: Ssed_1517.
UDP-glucose <=> UDP-alpha-D-galactose (R00291, EC 5.1.3.2). Catalysed by UDP-glucose 4-epimerase: Ssed_2932.
D-Glucosamine 6-phosphate => D-Fructose 6-phosphate. D-Glucosamine 6-phosphate + H2O <=> D-Fructose 6-phosphate + Ammonia (R00765, EC 3.5.99.6). Catalysed by glucosamine-6-phosphate deaminase: Ssed_0844.
UDP-N-acetyl-alpha-D-glucosamine <=> UDP-N-acetyl-D-mannosamine (R00420, EC 5.1.3.14). Catalysed by UDP-N-acetylglucosamine 2-epimerase (non-hydrolysing): Ssed_2966.
N-Acetyl-D-glucosamine 6-phosphate => D-Glucosamine 6-phosphate. N-Acetyl-D-glucosamine 6-phosphate + H2O <=> D-Glucosamine 6-phosphate + Acetate (R02059, EC 3.5.1.25). Catalysed by N-acetylglucosamine-6-phosphate deacetylase: Ssed_1213.
N-Acetyl-D-glucosamine => N-Acetyl-D-glucosamine 6-phosphate. Protein N(pi)-phospho-L-histidine + N-Acetyl-D-glucosamine <=> Protein histidine + N-Acetyl-D-glucosamine 6-phosphate (R05199, EC 2.7.1.193). Catalysed by sugar PTS system EIIA component: Ssed_2416.
N-Acetyl-D-glucosamine => N-Acetyl-alpha-D-glucosamine 1-phosphate. N-Acetyl-D-glucosamine + ATP <=> N-Acetyl-alpha-D-glucosamine 1-phosphate + ADP (R08968, EC 2.7.1.162, 2.7.1.-). Catalysed by N-acetylmuramate 1-kinase: Ssed_0968.
D-Glucosamine => D-Glucosamine 6-phosphate. ATP + D-Glucosamine <=> ADP + D-Glucosamine 6-phosphate (R01961, EC 2.7.1.8). Catalysed by glucosamine kinase: Ssed_1212.
Chitobiose => N-Acetyl-D-glucosamine. Chitobiose + H2O <=> 2 N-Acetyl-D-glucosamine (R00022, EC 3.2.1.52). Catalysed by beta-N-acetylhexosaminidase: Ssed_2837; hexosaminidase: Ssed_1211.
N-Acetylmuramate => N-Acetylmuramic acid 6-phosphate. N-Acetylmuramate + Protein N(pi)-phospho-L-histidine <=> N-Acetylmuramic acid 6-phosphate + Protein histidine (R08559, EC 2.7.1.192). Catalysed by sugar PTS system EIIA component: Ssed_2416.
alpha-D-Glucose 6-phosphate <=> beta-D-Fructose 6-phosphate (R02740, EC 5.3.1.9). Catalysed by glucose-6-phosphate isomerase: Ssed_1184.
alpha-D-Glucose 6-phosphate <=> D-Fructose 6-phosphate (R13199, EC 5.3.1.9). Catalysed by glucose-6-phosphate isomerase: Ssed_1184.
D-Glucose 1-phosphate => dTDP-glucose. dTTP + D-Glucose 1-phosphate <=> Diphosphate + dTDP-glucose (R02328, EC 2.7.7.24). Catalysed by glucose-1-phosphate thymidylyltransferase: Ssed_2955, Ssed_3013.
D-Fructose => D-Fructose 6-phosphate. ATP + D-Fructose <=> ADP + D-Fructose 6-phosphate (R00760, EC 2.7.1.4). Catalysed by fructokinase: Ssed_2937.
D-Glucose => alpha-D-Glucose 6-phosphate. Protein N(pi)-phospho-L-histidine + D-Glucose <=> Protein histidine + alpha-D-Glucose 6-phosphate (R02738, EC 2.7.1.199). Catalysed by sugar PTS system EIIA component: Ssed_2416; glucose PTS system EIICB or EIICBA component: Ssed_3167.

Name of this pathway: Amino sugar and nucleotide sugar metabolism - Shewanella sediminis
KEGG pathway sse00520
Class: Metabolism > Glycan biosynthesis and metabolism

## Modules complete in this genome
UDP-Gal biosynthesis, Gal => UDP-Gal (M00554)
UDP-GlcNAc biosynthesis, prokaryotes, Fru-6P => UDP-GlcNAc (M00909)
UDP-MurNAc biosynthesis, Fru-6P => UDP-MurNAc (M00995)
UDP-MurNAc biosynthesis, anhMurNAc => UDP-MurNAc (M00996)
